UMP biosynthesis via salvage pathway in Natronorubrum sediminis

Class: Pyrimidine metabolism. Proteins placed by automatic annotation (unreviewed entries).

Sub-pathway: UMP from uracil
Step 1 of 1: uracil phosphoribosyltransferase (EC 2.4.2.9). Genes: upp (SAMN04487967_1357, A0A1H6FTX4)
  UMP + diphosphate = 5-phospho-alpha-D-ribose 1-diphosphate + uracil [RHEA:13017]

Sub-pathway: UMP from uridine
Step 1 of 1: uridine/cytidine kinase (EC 2.7.1.48). Genes: udk (SAMN04487967_2648, A0A1H6G060)
  uridine + ATP = UMP + ADP + H(+) [RHEA:16825]
  cytidine + ATP = CMP + ADP + H(+) [RHEA:24674]
